Organism: Triticum aestivum

Inferred computationally, by protein orthology, from the curated rice pathway; names of forms and residue numbers follow that pathway's proteins.

Steps in order:

1. ATP phosphoribosyltransferase
PRPP + ATP => phosphoribosyl-ATP + PPi
Compartment: plastid stroma
Catalysed by: Homologues of ATP phosphoribosyltransferase (LOC_OS03G04169.1), ATP phosphoribosyltransferase activity (EC 2.4.2.17)
Where:
  PRPP = 5-O-phosphono-alpha-D-ribofuranosyl diphosphate
  phosphoribosyl-ATP = 1-(5-phospho-D-ribosyl)-ATP
  Homologues of ATP phosphoribosyltransferase (LOC_OS03G04169.1) = any of TraesCS4D02G327300, LOC123093639, TraesCS5A02G501900
Next: step 2

2. Phosphoribosyl-ATP pyrophosphatase
phosphoribosyl-ATP + H2O => PPi + phosphoribosyl-AMP
Compartment: plastid stroma
Catalysed by: Homologues of phosphoribosyl-ATP pyrophosphohydrolase (LOC_OS01G16940.1), phosphoribosyl-ATP diphosphatase activity (EC 3.6.1.31)
Where:
  phosphoribosyl-AMP = 1-(5-phospho-beta-D-ribosyl)-5'-AMP
  Homologues of phosphoribosyl-ATP pyrophosphohydrolase (LOC_OS01G16940.1) = any of LOC123069691, LOC123061105, LOC123078177
Next: step 3

3. Phosphoribosyl-AMP cyclohydrolase
phosphoribosyl-AMP + H2O => phosphoribosylformiminoAICAR-phosphate
Compartment: plastid stroma
Catalysed by: Homologues of phosphoribosyl-ATP pyrophosphohydrolase (LOC_OS01G16940.1), phosphoribosyl-AMP cyclohydrolase activity (EC 3.5.4.19)
Where:
  phosphoribosylformiminoAICAR-phosphate = 1-(5-phospho-beta-D-ribosyl)-5-[(5-phospho-beta-D-ribosylamino)methylideneamino]imidazole-4-carboxamide
Next: step 4

4. N-(5'-phospho-D-ribosylformimino)-5-amino-1-(5''-phosphoribosyl)-4- imidazole carboxamide isomerase
phosphoribosylformiminoAICAR-phosphate => phosphoribulosylformimino-AICAR-P
Compartment: plastid stroma
Catalysed by: Homologues of 1-(5-phosphoribosyl)-5-((5-phosphoribosylamino)methylideneamino)imidazole-4-carboxamide isomerase (LOC_OS05G33260.1), 1-(5-phosphoribosyl)-5-[(5-phosphoribosylamino)methylideneamino]imidazole-4-carboxamide isomerase activity (EC 5.3.1.16)
Where:
  phosphoribulosylformimino-AICAR-P = 5-[(5-phospho-1-deoxy-D-ribulos-1-ylimino)methylamino]-1-(5-phospho-beta-D-ribosyl)imidazole-4-carboxamide
  Homologues of 1-(5-phosphoribosyl)-5-((5-phosphoribosylamino)methylideneamino)imidazole-4-carboxamide isomerase (LOC_OS05G33260.1) = any of LOC123181943, TraesCS1A02G251000, TraesCS1B02G261600
Next: step 5

5. Imidazoleglycerol phosphate synthase
phosphoribulosylformimino-AICAR-P + L-Gln => D-erythro-imidazole-glycerol-phosphate + L-Glu + AICAR
Compartment: plastid stroma
Catalysed by: Homologues of 1-(5-phosphoribosyl)-5-((5-phosphoribosylamino)methylideneamino)imidazole-4-carboxamide isomerase (LOC_OS05G33260.1), pentosyltransferase activity (EC 2.4.2)
Where:
  L-Gln = L-glutamine zwitterion
  D-erythro-imidazole-glycerol-phosphate = D-erythro-1-(imidazol-4-yl)glycerol 3-phosphate
  L-Glu = L-glutamate(1-)
  AICAR = 5-amino-1-(5-phospho-D-ribosyl)imidazole-4-carboxamide(2-)
Next: step 6

6. Imidazoleglycerol-phosphate dehydratase
D-erythro-imidazole-glycerol-phosphate => imidazole acetol-phosphate + H2O
Compartment: plastid stroma
Catalysed by: Homologues of imidazoleglycerol-phosphate dehydratase (LOC_OS04G52710.1), imidazoleglycerol-phosphate dehydratase activity (EC 4.2.1.19)
Where:
  imidazole acetol-phosphate = 3-(imidazol-4-yl)-2-oxopropyl dihydrogen phosphate
  Homologues of imidazoleglycerol-phosphate dehydratase (LOC_OS04G52710.1) = any of LOC543224, TraesARI2A03G00784070, TraesARI2B03G01042270
Next: step 7

7. Histidinol-phosphate aminotransferase
imidazole acetol-phosphate + L-Glu => L-histidinol-phosphate + 2OG
Compartment: plastid stroma
Catalysed by: Homologues of histidinol-phosphate transferase (LOC_OS02G47940.1), L-histidinol-phosphate:2-oxoglutarate transaminase activity (EC 2.6.1.9)
Where:
  2OG = 2-oxoglutarate(2-)
  Homologues of histidinol-phosphate transferase (LOC_OS02G47940.1) = any of LOC123137945, LOC123145245, LOC123128149
Next: step 8

8. Histidinol-phosphatase
L-histidinol-phosphate + H2O => L-histidinol + Pi
Compartment: plastid stroma
Catalysed by: Homologues of inositol-phosphate phosphatase (LOC_OS07G09330.1), histidinol-phosphatase activity (EC 3.1.3.15)
Where:
  Homologues of inositol-phosphate phosphatase (LOC_OS07G09330.1) = any of LOC123060988, LOC123069600, LOC123078087
Next: step 9

9. Histidinol dehydrogenase
L-histidinol + NAD+ => NADH + L-histidinal
Compartment: plastid stroma
Catalysed by: Homologues of histidinol dehydrogenase (LOC_OS01G13190.1), histidinol dehydrogenase activity (EC 1.1.1.23)
Where:
  Homologues of histidinol dehydrogenase (LOC_OS01G13190.1) = any of LOC123189134, LOC123053221, LOC123045379
Next: step 10

10. Histidinol dehydrogenase
NAD+ [plastid stroma] + H2O [plastid stroma] + L-histidinal [plastid stroma] => L-His [cytosol] + NADH [plastid stroma]
Catalysed by: Homologues of histidinol dehydrogenase (LOC_OS01G13190.1) [plastid stroma], histidinol dehydrogenase activity (EC 1.1.1.23)
Where:
  L-His = L-histidine zwitterion

Genes (21): LOC123045379, LOC123053221, LOC123060988, LOC123061105, LOC123069600, LOC123069691, LOC123078087, LOC123078177, LOC123093639, LOC123128149, LOC123137945, LOC123145245, LOC123181943, LOC123189134, LOC543224, TraesARI2A03G00784070, TraesARI2B03G01042270, TraesCS1A02G251000, TraesCS1B02G261600, TraesCS4D02G327300, TraesCS5A02G501900

Name of the pathway: Histidine biosynthesis I
Plant Reactome R-TAE-1119509; GO: L-histidine biosynthetic process (GO:0000105)

Part of: Amino acid biosynthesis